CTP biosynthesis via salvage pathway in Fusarium ambrosium

Class: Pyrimidine metabolism. Proteins placed by automatic annotation (unreviewed entries).

Sub-pathway: CTP from cytidine
Step 1 of 3: uridine/cytidine kinase (EC 2.7.1.48). Genes: CDV31_012555 (A0A428T9B3)
  uridine + ATP = UMP + ADP + H(+) [RHEA:16825]
  cytidine + ATP = CMP + ADP + H(+) [RHEA:24674]
